NADH dehydrogenase in Citrifermentans bremense R4

Genome GCF_014218275.1 (Thermodesulfobacteriota); 14 of 15 orthologous groups present.

- NuoB, NADH:ubiquinone oxidoreductase 20 kD subunit (chain B) or related Fe-S oxidoreductase (COG0377; EC 7.1.1.2): GEOBRER4_RS00835 (WP_185243827.1, 794 aa), GEOBRER4_RS19350 (WP_015839201.1, 170 aa)
  a ubiquinone + NADH + 5 H(+)(in) = a ubiquinol + NAD(+) + 4 H(+)(out)
- NuoD, NADH:ubiquinone oxidoreductase 49 kD subunit (chain D) (COG0649; EC 7.1.1.2): GEOBRER4_RS00835 (WP_185243827.1, 794 aa), GEOBRER4_RS19340 (WP_085814627.1, 389 aa)
  a ubiquinone + NADH + 5 H(+)(in) = a ubiquinol + NAD(+) + 4 H(+)(out)
- NuoK, NADH:ubiquinone oxidoreductase subunit 11 or 4L (chain K) (COG0713; EC 7.1.1.2): GEOBRER4_RS00795 (WP_085814320.1, 102 aa), GEOBRER4_RS19305 (WP_085814632.1, 100 aa)
  a ubiquinone + NADH + 5 H(+)(in) = a ubiquinol + NAD(+) + 4 H(+)(out)
- NuoA, NADH:ubiquinone oxidoreductase subunit 3 (chain A) (COG0838; EC 7.1.1.2): GEOBRER4_RS00840 (WP_185245256.1, 132 aa), GEOBRER4_RS19355 (WP_085814625.1, 118 aa)
  a ubiquinone + NADH + 5 H(+)(in) = a ubiquinol + NAD(+) + 4 H(+)(out)
- NuoJ, NADH:ubiquinone oxidoreductase subunit 6 (chain J) (COG0839; EC 7.1.1.2): GEOBRER4_RS00800 (WP_185243821.1, 160 aa), GEOBRER4_RS19310 (WP_185243607.1, 167 aa)
  a ubiquinone + NADH + 5 H(+)(in) = a ubiquinol + NAD(+) + 4 H(+)(out)
- NuoC, NADH:ubiquinone oxidoreductase 27 kD subunit (chain C) (COG0852; EC 7.1.1.2): GEOBRER4_RS00835 (WP_185243827.1, 794 aa), GEOBRER4_RS05190 (WP_185244514.1, 503 aa), GEOBRER4_RS19345 (WP_085814626.1, 161 aa)
  a ubiquinone + NADH + 5 H(+)(in) = a ubiquinol + NAD(+) + 4 H(+)(out)
- NuoH, NADH:ubiquinone oxidoreductase subunit 1 (chain H) (COG1005; EC 7.1.1.2): GEOBRER4_RS00815 (WP_185245255.1, 329 aa), GEOBRER4_RS19320 (WP_012532345.1, 349 aa)
  a ubiquinone + NADH + 5 H(+)(in) = a ubiquinol + NAD(+) + 4 H(+)(out)
- NuoN, NADH:ubiquinone oxidoreductase subunit 2 (chain N) (COG1007; EC 7.1.1.2): GEOBRER4_RS00780 (WP_185243818.1, 464 aa), GEOBRER4_RS19290 (WP_085814635.1, 484 aa)
  a ubiquinone + NADH + 5 H(+)(in) = a ubiquinol + NAD(+) + 4 H(+)(out)
- NuoM, NADH:ubiquinone oxidoreductase subunit 4 (chain M) (COG1008; EC 7.1.1.2): GEOBRER4_RS00785 (WP_185243819.1, 495 aa), GEOBRER4_RS19295 (WP_085814634.1, 535 aa)
  a ubiquinone + NADH + 5 H(+)(in) = a ubiquinol + NAD(+) + 4 H(+)(out)
- NuoL, Membrane H+-translocase/NADH:ubiquinone oxidoreductase subunit 5 (chain L)/Multisubunit Na+/H+ antiporter, MnhA subunit (COG1009; EC 7.1.1.2): GEOBRER4_RS00790 (WP_185243820.1, 623 aa), GEOBRER4_RS19300 (WP_185243606.1, 667 aa)
  a ubiquinone + NADH + 5 H(+)(in) = a ubiquinol + NAD(+) + 4 H(+)(out)
- NuoG, NADH dehydrogenase/NADH:ubiquinone oxidoreductase 75 kD subunit (chain G) (COG1034; EC 7.1.1.2): GEOBRER4_RS00820 (WP_185243824.1, 648 aa), GEOBRER4_RS15075 (WP_185243003.1, 211 aa)
  a ubiquinone + NADH + 5 H(+)(in) = a ubiquinol + NAD(+) + 4 H(+)(out)
- NuoI, Formate hydrogenlyase subunit 6/NADH:ubiquinone oxidoreductase 23 kD subunit (chain I) (COG1143; EC 7.1.1.2): GEOBRER4_RS00130 (WP_185243720.1, 336 aa), GEOBRER4_RS00805 (WP_185243822.1, 176 aa), GEOBRER4_RS05195 (WP_185244515.1, 252 aa), GEOBRER4_RS10780 (WP_085812615.1, 55 aa), GEOBRER4_RS13375 (WP_085812126.1, 442 aa), GEOBRER4_RS14020 (WP_185242835.1, 452 aa), GEOBRER4_RS15000 (WP_185242990.1, 447 aa), GEOBRER4_RS15300 (WP_185243035.1, 614 aa), GEOBRER4_RS19315 (WP_185243608.1, 132 aa), GEOBRER4_RS19820 (WP_185243677.1, 1238 aa)
  a ubiquinone + NADH + 5 H(+)(in) = a ubiquinol + NAD(+) + 4 H(+)(out)
- NuoF, NADH:ubiquinone oxidoreductase, NADH-binding 51 kD subunit (chain F) (COG1894; EC 7.1.1.2): GEOBRER4_RS00825 (WP_185243825.1, 421 aa), GEOBRER4_RS03380 (WP_185244228.1, 670 aa), GEOBRER4_RS15080 (WP_185243004.1, 636 aa), GEOBRER4_RS19330 (WP_185243610.1, 593 aa)
  a ubiquinone + NADH + 5 H(+)(in) = a ubiquinol + NAD(+) + 4 H(+)(out)
- NuoE, NADH:ubiquinone oxidoreductase 24 kD subunit (chain E) (COG1905; EC 7.1.1.2): GEOBRER4_RS00830 (WP_185243826.1, 155 aa), GEOBRER4_RS15085 (WP_015838062.1, 152 aa), GEOBRER4_RS19335 (WP_085814628.1, 168 aa)
  a ubiquinone + NADH + 5 H(+)(in) = a ubiquinol + NAD(+) + 4 H(+)(out)
Not found in this genome: NDUFA12 (COG3761)
